Fatty acid beta-oxidation in Pontibacter chinhatensis

Class: Lipid metabolism. Proteins placed by automatic annotation (unreviewed entries).

Member: 3-hydroxyacyl-CoA dehydrogenase (EC 1.1.1.35). Genes: SAMN05421739_11262 (A0A1I2ZCA7)
  a (3S)-3-hydroxyacyl-CoA + NAD(+) = a 3-oxoacyl-CoA + NADH + H(+) [RHEA:22432]
